Glycolysis in Geotrypetes seraphini

Class: Carbohydrate degradation. Proteins placed by automatic annotation (unreviewed entries).

Sub-pathway: D-glyceraldehyde 3-phosphate and glycerone phosphate from D-glucose
Step 1 of 4: hexokinase (EC 2.7.1.1); glucokinase (EC 2.7.1.2). Genes: LOC117359850 (A0A6P8QKH2), LOC117359534 (A0A6P8QN27)
  D-glucose + ATP = D-glucose 6-phosphate + ADP + H(+) [RHEA:17825]
  a D-hexose + ATP = a D-hexose 6-phosphate + ADP + H(+) [RHEA:22740]
Step 1 of 4: hexokinase (EC 2.7.1.1); glucokinase (EC 2.7.1.2). Genes: LOC117362136 (A0A6P8R1W4), GCK (A0A6P8RHD6)
  D-glucose + ATP = D-glucose 6-phosphate + ADP + H(+) [RHEA:17825]
  a D-hexose + ATP = a D-hexose 6-phosphate + ADP + H(+) [RHEA:22740]
  D-fructose + ATP = D-fructose 6-phosphate + ADP + H(+) [RHEA:16125]
Step 1 of 4: hexokinase (EC 2.7.1.1); glucokinase (EC 2.7.1.2); mannokinase (EC 2.7.1.7). Genes: GCK (A0A6P8R1R7)
  D-glucose + ATP = D-glucose 6-phosphate + ADP + H(+) [RHEA:17825]
  a D-hexose + ATP = a D-hexose 6-phosphate + ADP + H(+) [RHEA:22740]
  D-fructose + ATP = D-fructose 6-phosphate + ADP + H(+) [RHEA:16125]
  D-mannose + ATP = D-mannose 6-phosphate + ADP + H(+) [RHEA:11028]
Step 2 of 4: glucose-6-phosphate isomerase (EC 5.3.1.9). Genes: GPI (A0A6P8QL78)
  alpha-D-glucose 6-phosphate = beta-D-fructose 6-phosphate [RHEA:11816]
Step 3 of 4: 6-phosphofructokinase (EC 2.7.1.11). Genes: PFKP (A0A6P8PF08), LOC117356327 (A0A6P8QXK8)
  beta-D-fructose 6-phosphate + ATP = beta-D-fructose 1,6-bisphosphate + ADP + H(+) [RHEA:16109]
Step 4 of 4: fructose-bisphosphate aldolase (EC 4.1.2.13). Genes: ALDOB (A0A6P8NZV8), ALDOC (A0A6P8PQP6), ALDOA (A0A6P8QSE4)
  beta-D-fructose 1,6-bisphosphate = D-glyceraldehyde 3-phosphate + dihydroxyacetone phosphate [RHEA:14729]

Sub-pathway: D-glyceraldehyde 3-phosphate from glycerone phosphate
Step 1 of 1: triose-phosphate isomerase (EC 5.3.1.1); methylglyoxal synthase (EC 4.2.3.3). Genes: TPI1 (A0A6P8P8K2)
  D-glyceraldehyde 3-phosphate = dihydroxyacetone phosphate [RHEA:18585]
  dihydroxyacetone phosphate = methylglyoxal + phosphate [RHEA:17937]

Sub-pathway: pyruvate from D-glyceraldehyde 3-phosphate
Step 1 of 5: glyceraldehyde-3-phosphate dehydrogenase (phosphorylating) (EC 1.2.1.12); glyceraldehyde-3-phosphate dehydrogenase (NAD(P)(+)) (phosphorylating) (EC 1.2.1.59). Genes: GAPDHS (A0A6P8SUG1)
  D-glyceraldehyde 3-phosphate + phosphate + NAD(+) = (2R)-3-phospho-glyceroyl phosphate + NADH + H(+) [RHEA:10300]
Step 1 of 5: glyceraldehyde-3-phosphate dehydrogenase (phosphorylating) (EC 1.2.1.12); glyceraldehyde-3-phosphate dehydrogenase (NAD(P)(+)) (phosphorylating) (EC 1.2.1.59). Genes: GAPDH (A0A6P8P7N0)
  D-glyceraldehyde 3-phosphate + phosphate + NAD(+) = (2R)-3-phospho-glyceroyl phosphate + NADH + H(+) [RHEA:10300]
  S-nitroso-L-cysteinyl-[GAPDH] + L-cysteinyl-[protein] = L-cysteinyl-[GAPDH] + S-nitroso-L-cysteinyl-[protein] [RHEA:66684]
Step 2 of 5: phosphoglycerate kinase (EC 2.7.2.3). Genes: PGK1 (A0A6P8QW24)
  (2R)-3-phosphoglycerate + ATP = (2R)-3-phospho-glyceroyl phosphate + ADP [RHEA:14801]
Step 4 of 5: phosphopyruvate hydratase (EC 4.2.1.11). Genes: ENO1 (A0A6P8PB30), ENO3 (A0A6P8PZH6), ENO4 (A0A6P8QPJ0)
  (2R)-2-phosphoglycerate = phosphoenolpyruvate + H2O [RHEA:10164]
Step 5 of 5: pyruvate kinase (EC 2.7.1.40). Genes: PKM (A0A6P8NJE7), PKLR (A0A6P8NUT0)
  pyruvate + ATP = phosphoenolpyruvate + ADP + H(+) [RHEA:18157]

Not placed at a step:
Other members. Genes: ENO2 (A0A6P8NUI1), ENO4 (A0A6P8QK62)
